Organism: Rattus norvegicus (translated from human by orthology)

Regulation collected from pathway and interaction resources:
- A6JP39 activates [this gene product] [CA1; PMID 12351712, 1320017, 1656524, 1847995]
- F2rl1 (Proteinase-activated receptor 2) activates [this gene product] [CA1; PMID 7937743, 8615752, 9349532]
- Ptafr (Platelet-activating factor receptor) activates [this gene product] [CA1; PMID 1311408, 7797472, 8858930]
- A0A0G2K8Y1 acts on [this gene product] [PhosphoPoint, SPIKE; PMID 14743216, 17145710]
- A6IBM0 activates [this gene product] [CA1; PMID 10488094, 11395497]
- Bdkrb1 (B1 bradykinin receptor) activates [this gene product] [CA1; PMID 11713280, 1645526]
- Chrm1 (Muscarinic acetylcholine receptor M1) activates [this gene product] [CA1; PMID 14976183, 8196770]
- Chrm2 (Muscarinic acetylcholine receptor M2) activates [this gene product] [CA1; PMID 3037705, 8786435]
- Cnr1 (Cannabinoid receptor 1) activates [this gene product] [CA1; PMID 15082510, 2165569]
- Ripk3 acts on [this gene product] [PhosphoPoint, SPIKE; PMID 14743216, 17145710]
- Smo activates [this gene product] [SIGNOR; PMID 16885213, 23074268]
- A0A8I5ZZ23 activates [this gene product] [CA1; PMID 15082510]
- A6HNE6 activates [this gene product] [CA1; PMID 7916637]
- A6I5H2 activates [this gene product] [CA1; PMID 2941565]
- A6KB08 activates [this gene product] [CA1; PMID 1832710]
- Adora1 (Adenosine receptor A1) activates [this gene product] [CA1; PMID 6162091]
- Adora2a (Adenosine receptor A2a) activates [this gene product] [CA1; PMID 8995267]
- Adra1a (Alpha-1A adrenergic receptor) activates [this gene product] [CA1; PMID 1334487]
- Adra2a (Alpha-2A adrenergic receptor) activates [this gene product] [CA1; PMID 1849000]
- Adrb2 activates [this gene product] [CA1; PMID 6149763]
- Cnr2 (Cannabinoid receptor 2) activates [this gene product] [CA1; PMID 15082510]
- Dnajc5 (DnaJ homolog subfamily C member 5) activates [this gene product] [CA1; PMID 11086994]
- Drd2 (Dopamine receptor D2) activates [this gene product] [CA1; PMID 12869650]
- Drd3 (Dopamine receptor D3) activates [this gene product] [CA1; PMID 15102843]
- Gabbr1 (Gamma-aminobutyric acid type B receptor subunit 1) activates [this gene product] [CA1; PMID 11416164]
- Htr2a (5-hydroxytryptamine receptor 2A) activates [this gene product] [CA1; PMID 6483122]
- Htr4 activates [this gene product] [CA1; PMID 2314390]
- Oprd1 (Delta-type opioid receptor) activates [this gene product] [CA1; PMID 15082510]
- Oprk1 (Kappa-type opioid receptor) activates [this gene product] [CA1; PMID 15082510]
- Oprl1 (Nociceptin receptor) activates [this gene product] [CA1; PMID 15082510]
- Raf1 acts on [this gene product] [BioGRID, HPRD, PhosphoPoint; PMID 7782277]
- Sstr1 (Somatostatin receptor type 1) activates [this gene product] [CA1; PMID 8145728]
- Sstr2 (Somatostatin receptor type 2) activates [this gene product] [CA1; PMID 1374909]
- Tgfbr1 acts on [this gene product] [HPRD, PhosphoPoint; PMID 15761153]
- Binding partners, no direction known: A6HZV1 [HPRD, Lit-BM-17; PMID 8636150, 19168127, 19376773]; A6I307 [Cui2007, Wang]; A6K2B2 [HINT, HPRD; PMID 33961781, 8636150]; Atxn10 [HPRD, Lit-BM-17; PMID 16498633]; Capns1 [HPRD, SPIKE; PMID 16169070]; Cftr [HINT, IntAct; PMID 29924966, 35156780]; Gnai3 [HINT, Lit-BM-17; PMID 16371464, 33961781, 26186194]; Gng10-ps1 [HINT, HPRD; PMID 33961781, 7665596]; Gng5 [HINT, HPRD, Lit-BM-17; PMID 33961781, 8636150, 19168127, 19376773]; Gng5 [HINT, HPRD, Lit-BM-17; PMID 33961781, 8636150, 19168127, 19376773]

Target: Gnb2
Identifier: P54313
Protein name: Guanine nucleotide-binding protein G(I)/G(S)/G(T) subunit beta-2